Organism: Acer truncatum
Source: MapMan bin assignment (PLAZA 5.0)

Genes assigned to this bin (1):
- Atru.chr8.1820

MapMan bin: Solute transport > channels > magnesium cation transporter (MMgT)
Identifier: 24.3.13
Parent bin: Solute transport > channels
